EMBL GEMs Deinococcus radiodurans R1: Methylglyoxal Metabolism
Organism: Deinococcus radiodurans R1
5 reactions and 5 genes.
The model file names no subsystems; reactions are grouped by the subsystem or pathway that their identifiers have in BiGG, VMH, KEGG or MetaCyc, so a group may be only a fragment of its pathway.

- H+ + D-Lactaldehyde + NADH ⇌ (R)-Propane-1,2-diol + NAD+ in the cytosol. Lacaldehyde reductase (R-propane-1,2-diol forming) (EC 1.1.1.77), no gene assigned.
- Dihydroxyacetone phosphate → Methylglyoxal + Phosphate in the cytosol. Methylglyoxal synthase (EC 4.2.3.3), encoded by NP_295086.1 (can also be spontaneous).
- H+ + Methylglyoxal + NADPH → Acetol + NADP+ in the cytosol. Aldose reductase (methylglyoxal) (EC 1.1.1.-), encoded by NP_296038.1.
- Reduced glutathione + Methylglyoxal → (R)-S-Lactoylglutathione in the cytosol. Lactoylglutathione lyase (EC 4.4.1.5), encoded by NP_295418.1.
- H2O + (R)-S-Lactoylglutathione → Reduced glutathione + H+ + D-Lactate in the cytosol. Hydroxyacylglutathione hydrolase (EC 3.1.2.6), encoded by NP_285627.1 or NP_296277.1.